A KEGG organism pathway
Organism: Bradyrhizobium genosp. P (Prokaryotes > Bacteria > Alphaproteobacteria > Bradyrhizobium)
Projected from a reference pathway through KEGG orthologs, so not all of it need apply to this organism.

## Reactions
  L-Tryptophan => L-Formylkynurenine. L-Tryptophan + Oxygen <=> L-Formylkynurenine (R00678, EC 1.13.11.11). Catalysed by tryptophan 2,3-dioxygenase: kynA (ACP2YO_33070).
  3-Hydroxy-L-kynurenine => 3-Hydroxyanthranilate. 3-Hydroxy-L-kynurenine + H2O <=> 3-Hydroxyanthranilate + L-Alanine (R02668, EC 3.7.1.3). Catalysed by kynureninase: kynU (ACP2YO_33075).
  2-Amino-3-carboxymuconate semialdehyde => 2-Aminomuconate semialdehyde. 2-Amino-3-carboxymuconate semialdehyde <=> 2-Aminomuconate semialdehyde + CO2 (R04323, EC 4.1.1.45). Catalysed by aminocarboxymuconate-semialdehyde decarboxylase: ACP2YO_15360, ACP2YO_21515, ACP2YO_37890.
  3-Hydroxyanthranilate => Cinnavalininate. 2 3-Hydroxyanthranilate + 4 Oxygen <=> Cinnavalininate + 2 Superoxide + 2 Hydrogen peroxide + 2 H+ (R02670, EC 1.11.1.21, 1.11.1.6). Catalysed by catalase: ACP2YO_04200, ACP2YO_06605, ACP2YO_35265, ACP2YO_39525; catalase-peroxidase: katG (ACP2YO_05760).
  Indole-3-acetaldehyde => Indole-3-acetate. Indole-3-acetaldehyde + NAD+ + H2O <=> Indole-3-acetate + NADH + H+ (R02678, EC 1.2.1.3). Catalysed by aldehyde dehydrogenase (NAD+): ACP2YO_10205, ACP2YO_29950, ACP2YO_32300, ACP2YO_32395, ACP2YO_41145.
  (Indol-3-yl)acetamide => Indole-3-acetate. (Indol-3-yl)acetamide + H2O <=> Indole-3-acetate + Ammonia (R03096, EC 3.5.1.4, 3.5.1.-). Catalysed by amidase: ACP2YO_17125, ACP2YO_17705, ACP2YO_29730, ACP2YO_30565, ACP2YO_30605, ACP2YO_31915, ACP2YO_38725, ACP2YO_45945, ACP2YO_47040; indoleacetamide hydrolase: iaaH (ACP2YO_31970).
  3-Indoleacetonitrile => Indole-3-acetate. 3-Indoleacetonitrile + 2 H2O <=> Indole-3-acetate + Ammonia (R03093, EC 3.5.5.1). Catalysed by nitrilase: ACP2YO_21800.
  3-Indoleacetonitrile => (Indol-3-yl)acetamide. (Indol-3-yl)acetamide <=> 3-Indoleacetonitrile + H2O (R04020, EC 4.2.1.84). Catalysed by nitrile hydratase subunit alpha: nthA (ACP2YO_24665); nitrile hydratase subunit beta: nthB (ACP2YO_24670).
  L-Formylkynurenine => Formylanthranilate. L-Formylkynurenine + H2O <=> Formylanthranilate + L-Alanine (R03936, EC 3.7.1.3). Catalysed by kynureninase: kynU.
  L-Kynurenine => Anthranilate. L-Kynurenine + H2O <=> Anthranilate + L-Alanine (R00987, EC 3.7.1.3). Catalysed by kynureninase: kynU.
  3-Hydroxykynurenamine => 4,8-Dihydroxyquinoline. 3-Hydroxykynurenamine + Oxygen <=> 4,8-Dihydroxyquinoline + Ammonia + Hydrogen peroxide (R04907, EC 1.4.3.4). Catalysed by monoamine oxidase: ACP2YO_01685, ACP2YO_35225.
  2-Oxoadipate => Glutaryl-CoA. 2-Oxoadipate + CoA + NAD+ <=> Glutaryl-CoA + CO2 + NADH + H+ (R01933, EC 1.2.1.-). Catalysed by dihydrolipoyl dehydrogenase: lpdA (ACP2YO_02350), lpdA (ACP2YO_23575); 2-oxoglutarate dehydrogenase E2 component (dihydrolipoamide succinyltransferase): odhB (ACP2YO_02340).
  Glutaryl-CoA => Crotonoyl-CoA. Glutaryl-CoA + Electron-transferring flavoprotein <=> Crotonoyl-CoA + Reduced electron-transferring flavoprotein + CO2 (R02488, EC 1.3.8.6). Catalysed by glutaryl-CoA dehydrogenase: ACP2YO_07735, ACP2YO_35045, ACP2YO_41640.
  Crotonoyl-CoA => (S)-3-Hydroxybutanoyl-CoA. (S)-3-Hydroxybutanoyl-CoA <=> Crotonoyl-CoA + H2O (R03026, EC 4.2.1.17). Catalysed by enoyl-CoA hydratase: ACP2YO_28705, ACP2YO_31335; 3-hydroxyacyl-CoA dehydrogenase / enoyl-CoA hydratase / 3-hydroxybutyryl-CoA epimerase: ACP2YO_10705, ACP2YO_45220.
  (S)-3-Hydroxybutanoyl-CoA => Acetoacetyl-CoA. (S)-3-Hydroxybutanoyl-CoA + NAD+ <=> Acetoacetyl-CoA + NADH + H+ (R01975, EC 1.1.1.35). Catalysed by 3-hydroxyacyl-CoA dehydrogenase / enoyl-CoA hydratase / 3-hydroxybutyryl-CoA epimerase: ACP2YO_10705, ACP2YO_45220.
  Acetoacetyl-CoA => Acetyl-CoA. 2 Acetyl-CoA <=> CoA + Acetoacetyl-CoA (R00238, EC 2.3.1.9). Catalysed by acetyl-CoA C-acetyltransferase: ACP2YO_10700, ACP2YO_15095, ACP2YO_19580, ACP2YO_27720, ACP2YO_27790, ACP2YO_31815, ACP2YO_42070, ACP2YO_45225, ACP2YO_47225.
  5-Hydroxykynurenamine => 4,6-Dihydroxyquinoline. 5-Hydroxykynurenamine + H2O + Oxygen <=> 4,6-Dihydroxyquinoline + Ammonia + Hydrogen peroxide + H2O (R04908, EC 1.4.3.4). Catalysed by monoamine oxidase: ACP2YO_01685, ACP2YO_35225.
  Serotonin => 5-Hydroxyindoleacetaldehyde. Serotonin + H2O + Oxygen <=> 5-Hydroxyindoleacetaldehyde + Ammonia + Hydrogen peroxide (R02908, EC 1.4.3.4). Catalysed by monoamine oxidase: ACP2YO_01685, ACP2YO_35225.
  5-Hydroxyindoleacetaldehyde => 5-Hydroxyindoleacetate. 5-Hydroxyindoleacetaldehyde + NAD+ + H2O <=> 5-Hydroxyindoleacetate + H+ + NADH (R04903, EC 1.2.1.3). Catalysed by aldehyde dehydrogenase (NAD+): ACP2YO_10205, ACP2YO_29950, ACP2YO_32300, ACP2YO_32395, ACP2YO_41145.
  Melatonin => 6-Hydroxymelatonin. Melatonin + [Reduced NADPH---hemoprotein reductase] + Oxygen <=> 6-Hydroxymelatonin + [Oxidized NADPH---hemoprotein reductase] + H2O (R03629, EC 1.14.14.1). Catalysed by cytochrome P450 / NADPH-cytochrome P450 reductase: ACP2YO_32060.
  Tryptamine => Indole-3-acetaldehyde. Tryptamine + H2O + Oxygen <=> Indole-3-acetaldehyde + Ammonia + Hydrogen peroxide (R02173, EC 1.4.3.4). Catalysed by monoamine oxidase: ACP2YO_01685, ACP2YO_35225.

This pathway is Tryptophan metabolism - Bradyrhizobium genosp. P.
KEGG pathway bgep00380
Class: Metabolism > Amino acid metabolism
